# Amino sugar and nucleotide sugar metabolism - Geobacillus stearothermophilus
KEGG pathway gse00520
Organism: Geobacillus stearothermophilus (Prokaryotes > Bacteria > Bacilli > Geobacillus)
Derived from the reference map by orthology, which does not show that the pathway is active here.
Class: Metabolism > Glycan biosynthesis and metabolism

UDP-MurNAc biosynthesis, Fru-6P => UDP-MurNAc (module M00995, complete in this genome):
(1) D-Fructose 6-phosphate => D-Glucosamine 6-phosphate. L-Glutamine + D-Fructose 6-phosphate <=> L-Glutamate + D-Glucosamine 6-phosphate (R00768, EC 2.6.1.16). Catalysed by glutamine---fructose-6-phosphate transaminase (isomerizing): GT50_10340.
(2) D-Glucosamine 6-phosphate <=> alpha-D-Glucosamine 1-phosphate. alpha-D-Glucosamine 1-phosphate <=> D-Glucosamine 6-phosphate (R02060, EC 5.4.2.10). Catalysed by phosphoglucosamine mutase: GT50_10330.
(3) alpha-D-Glucosamine 1-phosphate => N-Acetyl-alpha-D-glucosamine 1-phosphate. Acetyl-CoA + alpha-D-Glucosamine 1-phosphate <=> CoA + N-Acetyl-alpha-D-glucosamine 1-phosphate (R05332, EC 2.3.1.157). Catalysed by bifunctional UDP-N-acetylglucosamine pyrophosphorylase / glucosamine-1-phosphate N-acetyltransferase: glmU (GT50_09605).
(4) N-Acetyl-alpha-D-glucosamine 1-phosphate => UDP-N-acetyl-alpha-D-glucosamine. UTP + N-Acetyl-alpha-D-glucosamine 1-phosphate <=> Diphosphate + UDP-N-acetyl-alpha-D-glucosamine (R00416, EC 2.7.7.23). Catalysed by bifunctional UDP-N-acetylglucosamine pyrophosphorylase / glucosamine-1-phosphate N-acetyltransferase: glmU.
(5) UDP-N-acetyl-alpha-D-glucosamine => UDP-N-acetyl-3-(1-carboxyvinyl)-D-glucosamine. Phosphoenolpyruvate + UDP-N-acetyl-alpha-D-glucosamine <=> UDP-N-acetyl-3-(1-carboxyvinyl)-D-glucosamine + Orthophosphate (R00660, EC 2.5.1.7). Catalysed by UDP-N-acetylglucosamine 1-carboxyvinyltransferase: GT50_08440, GT50_08655.
(6) UDP-N-acetyl-3-(1-carboxyvinyl)-D-glucosamine => UDP-N-acetylmuramate. UDP-N-acetylmuramate + NAD+ <=> UDP-N-acetyl-3-(1-carboxyvinyl)-D-glucosamine + NADH + H+ (R03191, EC 1.3.1.98). Catalysed by UDP-N-acetylmuramate dehydrogenase: murB (GT50_14235). Alternatively: UDP-N-acetylmuramate + NADP+ <=> UDP-N-acetyl-3-(1-carboxyvinyl)-D-glucosamine + NADPH + H+ (R03192, EC 1.3.1.98). Catalysed by UDP-N-acetylmuramate dehydrogenase: murB.

UDP-Glc biosynthesis, Glc => UDP-Glc (module M00549, complete in this genome):
(1) alpha-D-Glucose => alpha-D-Glucose 6-phosphate. ATP + alpha-D-Glucose <=> ADP + alpha-D-Glucose 6-phosphate (R01786, EC 2.7.1.2). Catalysed by glucokinase: GT50_03595.
(2) alpha-D-Glucose 6-phosphate <=> D-Glucose 1-phosphate. D-Glucose 1-phosphate <=> alpha-D-Glucose 6-phosphate (R00959, EC 5.4.2.2). Catalysed by phosphoglucomutase: GT50_12505; phosphomannomutase / phosphoglucomutase: GT50_11585.
(3) D-Glucose 1-phosphate <=> UDP-glucose. UTP + D-Glucose 1-phosphate <=> Diphosphate + UDP-glucose (R00289, EC 2.7.7.9). Catalysed by UTP--glucose-1-phosphate uridylyltransferase: GT50_08235.

GDP-Man biosynthesis, Fru-6P => GDP-Man (module M01000, complete in this genome):
(1) D-Fructose 6-phosphate <=> D-Mannose 6-phosphate. D-Mannose 6-phosphate <=> D-Fructose 6-phosphate (R00772, EC 5.3.1.8). Catalysed by mannose-6-phosphate isomerase: GT50_09100.
(2) D-Mannose 6-phosphate <=> D-Mannose 1-phosphate (R01818, EC 5.4.2.8). Catalysed by phosphomannomutase / phosphoglucomutase: GT50_11585.
(3) D-Mannose 1-phosphate <=> GDP-mannose. GTP + D-Mannose 1-phosphate <=> Diphosphate + GDP-mannose (R00885, EC 2.7.7.13). Catalysed by mannose-1-phosphate guanylyltransferase: GT50_11570.

UDP-Gal biosynthesis, Gal => UDP-Gal (module M00554, complete in this genome):
(1) alpha-D-Galactose => alpha-D-Galactose 1-phosphate. ATP + alpha-D-Galactose <=> ADP + alpha-D-Galactose 1-phosphate (R01092, EC 2.7.1.6). Catalysed by galactokinase: GT50_16500.
(2) alpha-D-Galactose 1-phosphate <=> UDP-alpha-D-galactose. UDP-glucose + alpha-D-Galactose 1-phosphate <=> D-Glucose 1-phosphate + UDP-alpha-D-galactose (R00955, EC 2.7.7.12). Catalysed by UDPglucose--hexose-1-phosphate uridylyltransferase: GT50_16510.

UDP-GlcA/GalA biosynthesis, UDP-Glc => UDP-GlcA => UDP-GalA (module M00999, complete in this genome):
(1) UDP-glucose => UDP-glucuronate. UDP-glucose + H2O + 2 NAD+ <=> UDP-glucuronate + 2 NADH + 2 H+ (R00286, EC 1.1.1.22). Catalysed by UDPglucose 6-dehydrogenase: GT50_08150, GT50_13890.
(2) UDP-glucuronate <=> UDP-D-galacturonate (R01385, EC 5.1.3.6). Catalysed by UDP-glucuronate 4-epimerase: GT50_04880.

UDP-Galf biosynthesis, UDP-Glc => UDP-Galf (module M01004, complete in this genome):
(1) UDP-glucose <=> UDP-alpha-D-galactose (R00291, EC 5.1.3.2). Catalysed by UDP-glucose 4-epimerase: GT50_16505, GT50_07430.
(2) UDP-alpha-D-galactose <=> UDP-alpha-D-galactofuranose (R00505, EC 5.4.99.9). Catalysed by UDP-galactopyranose mutase: GT50_07465.

Further reactions:
  D-Glucosamine 6-phosphate => D-Fructose 6-phosphate. D-Glucosamine 6-phosphate + H2O <=> D-Fructose 6-phosphate + Ammonia (R00765, EC 3.5.99.6). Catalysed by glucosamine-6-phosphate deaminase: GT50_15775.
  N-Acetyl-D-glucosamine 6-phosphate => D-Glucosamine 6-phosphate. N-Acetyl-D-glucosamine 6-phosphate + H2O <=> D-Glucosamine 6-phosphate + Acetate (R02059, EC 3.5.1.25). Catalysed by N-acetylglucosamine-6-phosphate deacetylase: GT50_15770.
  N-Acetyl-D-glucosamine => N-Acetyl-D-glucosamine 6-phosphate. Protein N(pi)-phospho-L-histidine + N-Acetyl-D-glucosamine <=> Protein histidine + N-Acetyl-D-glucosamine 6-phosphate (R05199, EC 2.7.1.193). Catalysed by sugar PTS system EIIA component: GT50_08975; N-acetylglucosamine PTS system EIICBA or EIICB component: GT50_15785.
  N-Acetylmuramate => N-Acetylmuramic acid 6-phosphate. N-Acetylmuramate + Protein N(pi)-phospho-L-histidine <=> N-Acetylmuramic acid 6-phosphate + Protein histidine (R08559, EC 2.7.1.192). Catalysed by sugar PTS system EIIA component: GT50_08975.
  alpha-D-Glucose 6-phosphate <=> beta-D-Fructose 6-phosphate (R02740, EC 5.3.1.9). Catalysed by glucose-6-phosphate isomerase: GT50_06245.
  alpha-D-Glucose 6-phosphate <=> D-Fructose 6-phosphate (R13199, EC 5.3.1.9). Catalysed by glucose-6-phosphate isomerase: GT50_06245.
  D-Glucose 1-phosphate <=> ADP-glucose. ATP + D-Glucose 1-phosphate <=> Diphosphate + ADP-glucose (R00948, EC 2.7.7.27). Catalysed by glucose-1-phosphate adenylyltransferase: GT50_06005, glgC (GT50_06010).
  UDP-L-arabinose <=> UDP-L-arabinofuranose (R09009, EC 5.4.99.9). Catalysed by UDP-galactopyranose mutase: GT50_07465.
  D-Fructose => D-Fructose 6-phosphate. ATP + D-Fructose <=> ADP + D-Fructose 6-phosphate (R00760, EC 2.7.1.4). Catalysed by fructokinase: GT50_07935.
  D-Glucose => alpha-D-Glucose 6-phosphate. Protein N(pi)-phospho-L-histidine + D-Glucose <=> Protein histidine + alpha-D-Glucose 6-phosphate (R02738, EC 2.7.1.199). Catalysed by sugar PTS system EIIA component: GT50_08975; glucose PTS system EIICBA or EIICB component: GT50_14665.

Other genes on the map:
  GT50_07685: UDP-N-acetyl-D-glucosamine dehydrogenase [K13015; EC 1.1.1.136]
  GT50_07690: oxidoreductase [K13020; EC 1.1.1.335]
  GT50_07665: UDP-N-acetylglucosamine 2-epimerase [K13019; EC 5.1.3.23]
  GT50_07500: membrane protein [K15894; EC 4.2.1.115]
  GT50_07440: pseudaminic acid biosynthesis protein PseG [K15897; EC 3.6.1.57]
  GT50_07425: aminotransferase DegT [K13010; EC 2.6.1.102]

Modules complete in this genome:
  UDP-Glc biosynthesis, Glc => UDP-Glc (M00549)
  UDP-Gal biosynthesis, Gal => UDP-Gal (M00554)
  UDP-GlcNAc biosynthesis, prokaryotes, Fru-6P => UDP-GlcNAc (M00909)
  UDP-MurNAc biosynthesis, Fru-6P => UDP-MurNAc (M00995)
  UDP-GlcA/GalA biosynthesis, UDP-Glc => UDP-GlcA => UDP-GalA (M00999)
  UDP-Galf biosynthesis, UDP-Glc => UDP-Galf (M01004)
  GDP-Man biosynthesis, Fru-6P => GDP-Man (M01000)
